MapMan bin: Cell cycle organisation > DNA replication > endoreduplication > somatic DNA topoisomerase VI complex > subunit TOP6A
Species: Zostera marina
Database: MapMan bin assignment (PLAZA 5.0)
Identifier: 13.2.6.1.1
Parent bin: Cell cycle organisation > DNA replication > endoreduplication > somatic DNA topoisomerase VI complex

Genes assigned to this bin (1):
- Zosma06g22710
